Cytoskeleton organisation > cytoskeleton-plasma membrane-cell wall interface > integrin-like protein (AT14a)
Physcomitrium patens, MapMan bin assignment (MapMan store resource 542)

Identifier: 20.6.1
Parent bin: Cytoskeleton organisation > cytoskeleton-plasma membrane-cell wall interface

Genes assigned to this bin (1):
- pp3c9_13670v3.1
